L-methionine biosynthesis via de novo pathway in Ornithinimicrobium cerasi

Class: Amino-acid biosynthesis. Proteins placed by automatic annotation (unreviewed entries).

Sub-pathway: L-homoserine from L-aspartate
Step 1 of 3: aspartate kinase (EC 2.7.2.4). Genes: SAMN05421879_10552 (A0A285VMR8)
  L-aspartate + ATP = 4-phospho-L-aspartate + ADP [RHEA:23776]
Step 2 of 3: aspartate-semialdehyde dehydrogenase (EC 1.2.1.11). Genes: asd (SAMN05421879_10553, A0A285VQ63)
  L-aspartate 4-semialdehyde + phosphate + NADP(+) = 4-phospho-L-aspartate + NADPH + H(+) [RHEA:24284]
Step 3 of 3: homoserine dehydrogenase (EC 1.1.1.3). Genes: SAMN05421879_101834 (A0A285VFG8)
  L-homoserine + NAD(+) = L-aspartate 4-semialdehyde + NADH + H(+) [RHEA:15757]
  L-homoserine + NADP(+) = L-aspartate 4-semialdehyde + NADPH + H(+) [RHEA:15761]

Sub-pathway: L-methionine from L-homocysteine (MetH route)
Step 1 of 1: methionine synthase (EC 2.1.1.13). Genes: SAMN05421879_11062 (A0A285VWL2)
  (6S)-5-methyl-5,6,7,8-tetrahydrofolate + L-homocysteine = (6S)-5,6,7,8-tetrahydrofolate + L-methionine [RHEA:11172]

Sub-pathway: O-acetyl-L-homoserine from L-homoserine
Step 1 of 1: homoserine O-acetyltransferase (EC 2.3.1.31). Genes: metXA (SAMN05421879_11155, A0A285VTL5)
  L-homoserine + acetyl-CoA = O-acetyl-L-homoserine + CoA [RHEA:13701]
